A KEGG organism pathway
Organism: Haploplasma axanthum (Prokaryotes > Bacteria > Mycoplasmatota > Haploplasma)
Genes are placed on KEGG's reference pathway by orthology. The organism may not use every step.

## Reactions
- Enzyme N6-(dihydrolipoyl)lysine => Enzyme N6-(lipoyl)lysine. Enzyme N6-(dihydrolipoyl)lysine + NAD+ <=> Enzyme N6-(lipoyl)lysine + NADH + H+ (R07618, EC 1.8.1.4). Catalysed by dihydrolipoyl dehydrogenase: trxB (NCTC10138_01713).
- (S)-Methylmalonate semialdehyde => Methylmalonate. (S)-Methylmalonate semialdehyde + NAD+ + H2O <=> Methylmalonate + NADH + H+ (R03869, EC 1.2.1.3). Catalysed by aldehyde dehydrogenase (NAD+): calB (NCTC10138_00655).

Name of this pathway: Valine, leucine and isoleucine degradation - Haploplasma axanthum
KEGG pathway aaxa00280
Class: Metabolism > Amino acid metabolism
